Gut microbiome atlas model msp_0892: Aminoacyl-tRNA biosynthesis
Organism: unclassified Lachnospiraceae (metagenomic species pangenome msp_0892)
18 reactions.
The model file names no subsystems; reactions are grouped by the subsystem or pathway that their identifiers have in BiGG, VMH, KEGG or MetaCyc, so a group may be only a fragment of its pathway.

1. L-Tyrosine:tRNA(Tyr) ligase (AMP-forming) (rxn06280), EC 6.1.1.1
   ATP + H+ + L-Tyrosine + tRNA(Tyr) -> PPi + AMP + L-Tyrosyl-tRNA(Tyr)  (cytosol)

2. L-Alanine:tRNA(Ala) ligase (AMP-forming) (rxn06300), EC 6.1.1.7
   ATP + L-Alanine + H+ + tRNA(Ala) -> PPi + AMP + L-Alanyl-tRNA  (cytosol)

3. L-Arginine:tRNA(Arg) ligase (AMP-forming) (rxn06432), EC 6.1.1.19
   ATP + L-Arginine + H+ + tRNA(Arg) -> PPi + AMP + L-Arginyl-tRNA  (cytosol)

4. L-Asparagine:tRNA(Asn) ligase (AMP-forming) (rxn06434), EC 6.1.1.22
   ATP + H+ + L-Asparagine + tRNA(Asn) -> PPi + AMP + Asn-tRNA(Asn)  (cytosol)

5. L-Cysteine:tRNA(Cys) ligase (AMP-forming) (rxn06435), EC 6.1.1.16
   ATP + H+ + L-Cysteine + tRNA(Cys) -> PPi + AMP + L-Cysteinyl-tRNA(Cys)  (cytosol)

6. L-Glutamine:tRNA(Gln) ligase (AMP-forming) (rxn06437), EC 6.1.1.18
   ATP + L-Glutamine + H+ + tRNA(Gln) -> PPi + AMP + Gln-tRNA(Gln)  (cytosol)

7. Glycine:tRNA(Gly) ligase (AMP-forming) (rxn06438), EC 6.1.1.14
   ATP + Glycine + H+ + tRNA(Gly) -> PPi + AMP + Glycyl-tRNA(Gly)  (cytosol)

8. L-Histidine:tRNA(His) ligase (AMP-forming) (rxn06439), EC 6.1.1.21
   ATP + H+ + L-Histidine + tRNA(His) -> PPi + AMP + L-Histidyl-tRNA(His)  (cytosol)

9. L-Isoleucine:tRNA(Ile) ligase (AMP-forming) (rxn06440), EC 6.1.1.5
   ATP + H+ + L-Isoleucine + tRNA(Ile) -> PPi + AMP + L-Isoleucyl-tRNA(Ile)  (cytosol)

10. L-Leucine:tRNA(Leu) ligase (AMP-forming) (rxn06441), EC 6.1.1.4
   ATP + H+ + L-Leucine + tRNA(Leu) -> PPi + AMP + L-Leucyl-tRNA  (cytosol)

11. L-Methionine:tRNAMet ligase (AMP-forming) (rxn06443), EC 6.1.1.10
   ATP + L-Methionine + H+ + tRNA(Met) -> PPi + AMP + L-Methionyl-tRNA  (cytosol)

12. L-Phenylalanine:tRNA(Ala) ligase (AMP-forming) (rxn06444), EC 6.1.1.20
   ATP + L-Phenylalanine + H+ + tRNA(Phe) -> PPi + AMP + L-Phenylalanyl-tRNA(Phe)  (cytosol)

13. L-Proline:tRNA(Pro) ligase (AMP-forming) (rxn06445), EC 6.1.1.15
   ATP + H+ + L-Proline + tRNA(Pro) -> PPi + AMP + L-Prolyl-tRNA(Pro)  (cytosol)

14. L-Serine:tRNA(Ser) ligase (AMP-forming) (rxn06446), EC 6.1.1.11
   ATP + L-Serine + tRNA(Ser) -> PPi + AMP + L-Seryl-tRNA(Ser)  (cytosol)

15. L-Threonine:tRNA(Thr) ligase (AMP-forming) (rxn06447), EC 6.1.1.3
   ATP + L-Threonine + tRNA(Thr) -> PPi + AMP + L-Threonyl-tRNA(Thr)  (cytosol)

16. L-Tryptophan -tRNA(Trp) ligase (AMP-forming) (rxn06448), EC 6.1.1.2
   ATP + L-Tryptophan + H+ + tRNA(Trp) -> PPi + AMP + L-Tryptophanyl-tRNA(Trp)  (cytosol)

17. L-Valine:tRNAVal ligase (AMP-forming) (rxn06449), EC 6.1.1.9
   ATP + H+ + L-Valine + tRNA(Val) -> PPi + AMP + L-Valyl-tRNA(Val)  (cytosol)

18. L-Aspartate:tRNA(Asp) ligase (AMP-forming) (rxn06936), EC 6.1.1.12, 6.1.1.23
   ATP + L-Aspartate + H+ + tRNA(Asp) -> PPi + AMP + L-Aspartyl-tRNA(Asp)  (cytosol)